Organism: Homo sapiens
Evidence: text mining, prediction, high-throughput screens or automatic expansion of pathway diagrams; not curated as such by hand

Text-mined or predicted regulation:
1. Transcription factors without a cited paper, each regulates transcription of [this gene product]: ARNT, BACH1, FOXO1, HIF1A, MAFB, MAFK, NFE2L1, ONECUT1, PAX8, PDX1, SOX2, SPIB, TERF1, XBP1 [ReMap, DoRothEA confidence D]; CEBPA, E2F1, EGR1, ESR1, ETS1, FOS, FOXA1, GATA3, MITF, RUNX1, SPI1, TP53 [PAZAR, DoRothEA confidence D]; CTCF [ARACNe-GTEx, PAZAR, DoRothEA confidence D]; ELF1 [ENCODE-proximal]; FOXP1 [PAZAR, ReMap, DoRothEA confidence B]; THAP11 [HOCOMOCO, ReMap, DoRothEA confidence C]

Target: VPS41
Identifier: P49754
Protein name: Vacuolar protein sorting-associated protein 41 homolog